Organism: Pseudoxanthomonas dokdonensis. Proteins placed by automatic annotation (unreviewed entries).

Sub-pathway: S-adenosylmethioninamine from S-adenosyl-L-methionine
Step 1 of 1: adenosylmethionine decarboxylase (EC 4.1.1.50). Genes: speD (ABB29_08985, A0A0R0CUJ2)
  S-adenosyl-L-methionine + H(+) = S-adenosyl 3-(methylsulfanyl)propylamine + CO2 [RHEA:15981]

Pathway: S-adenosylmethioninamine biosynthesis (amine and polyamine biosynthesis) in Pseudoxanthomonas dokdonensis.
